AMP biosynthesis via de novo pathway in Oscillochloris trichoides DG-6

Class: Purine metabolism. Proteins placed by automatic annotation (unreviewed entries).

Sub-pathway: AMP from IMP
Step 1 of 2: adenylosuccinate synthase (EC 6.3.4.4). Genes: purA (OSCT_1195, E1ICZ4), purA (OSCT_2359, E1IGA8)
  IMP + L-aspartate + GTP = N(6)-(1,2-dicarboxyethyl)-AMP + GDP + phosphate + 2 H(+) [RHEA:15753]
Step 2 of 2: adenylosuccinate lyase (EC 4.3.2.2). Genes: OSCT_0892 (E1IC41)
  (2S)-2-[5-amino-1-(5-phospho-beta-D-ribosyl)imidazole-4-carboxamido]succinate = 5-amino-1-(5-phospho-beta-D-ribosyl)imidazole-4-carboxamide + fumarate [RHEA:23920]
  N(6)-(1,2-dicarboxyethyl)-AMP = fumarate + AMP [RHEA:16853]
